Photosynthesis > photophosphorylation > photosystem II > assembly > assembly factor (RBD1)
Prasinoderma coloniale, MapMan bin assignment (PLAZA 5.0)

Identifier: 1.1.1.3.15
Parent bin: Photosynthesis > photophosphorylation > photosystem II > assembly

Genes assigned to this bin (1):
- PRCOL_00004455
